Pathway: Biotin metabolism - Allochromatium vinosum
KEGG pathway alv00780
Organism: Allochromatium vinosum (Prokaryotes > Bacteria > other Gammaproteobacteria > Allochromatium)
The steps and any description are KEGG's general ones. This genome's genes are matched to them by orthology.
Class: Metabolism > Metabolism of cofactors and vitamins

Biotin (vitamin H or vitamin B7) is the essential cofactor of biotin-dependent carboxylases, such as pyruvate carboxylase and acetyl-CoA carboxylase. Mammals cannot synthesize biotin, while in bacteria, fungi, and plants it is synthesized from pimelate thioester through different pathways. In E. coli and many organisms, pimelate thioester is derived from malonyl-ACP. The pathway starts with the methylation to malonyl-ACP methyl ester, followed by the fatty acid chain elongation cycle to form pimeloyl-ACP methyl ester, which is then demethylated to form pimeloyl-ACP. Pimeloyl-ACP is converted to biotin through the final four steps in the biotin bicyclic ring assembly, which are conserved among biotin-producing organisms. In B. subtilis, biotin is derived from pimeloyl-ACP formed by oxidative cleavage of long-chain acyl-ACPs. Some bacteria synthesize biotin from pimeloyl-CoA derived from pimelate. Biotin is covalently attached to biotin-dependent carboxylase by biotin protein ligase, also known as holocarboxylase synthase in mammals, to form an active holocarboxylase. After degradation of the biotinylated carboxylase into biocytin, it is further degraded by biotinidase to release free biotin, which is recycled in holocarboxylase synthesis. Biotin is catabolized by beta-oxidation of the valeric acid side chain or oxidation of sulfur in the heterocyclic ring.

Pimeloyl-ACP biosynthesis, BioC-BioH pathway, malonyl-ACP => pimeloyl-ACP (module M00572, complete in this genome)
1. Malonyl-[acyl-carrier protein] => Malonyl-[acp] methyl ester. S-Adenosyl-L-methionine + Malonyl-[acyl-carrier protein] <=> S-Adenosyl-L-homocysteine + Malonyl-[acp] methyl ester (R09543, EC 2.1.1.197). Catalysed by malonyl-CoA O-methyltransferase: Alvin_0523.
2. Malonyl-[acp] methyl ester => 3-Ketoglutaryl-[acp] methyl ester. Malonyl-[acp] methyl ester + Malonyl-[acyl-carrier protein] <=> 3-Ketoglutaryl-[acp] methyl ester + CO2 + Acyl-carrier protein (R10115, EC 2.3.1.179). Catalysed by 3-oxoacyl-[acyl-carrier-protein] synthase II: Alvin_1889.
3. 3-Ketoglutaryl-[acp] methyl ester => 3-Hydroxyglutaryl-[acp] methyl ester. 3-Ketoglutaryl-[acp] methyl ester + NADPH + H+ <=> 3-Hydroxyglutaryl-[acp] methyl ester + NADP+ (R10116, EC 1.1.1.100). Catalysed by 3-oxoacyl-[acyl-carrier protein] reductase: Alvin_1558, Alvin_1559, Alvin_1891.
4. 3-Hydroxyglutaryl-[acp] methyl ester => Enoylglutaryl-[acp] methyl ester. 3-Hydroxyglutaryl-[acp] methyl ester <=> Enoylglutaryl-[acp] methyl ester + H2O (R10117, EC 4.2.1.59). Catalysed by 3-hydroxyacyl-[acyl-carrier-protein] dehydratase: Alvin_2055.
5. Enoylglutaryl-[acp] methyl ester => Glutaryl-[acp] methyl ester. Enoylglutaryl-[acp] methyl ester + NADPH + H+ <=> Glutaryl-[acp] methyl ester + NADP+ (R10118, EC 1.3.1.10). Catalysed by enoyl-[acyl-carrier protein] reductase I: Alvin_1429.
6. Glutaryl-[acp] methyl ester => 3-Ketopimeloyl-[acp] methyl ester. Glutaryl-[acp] methyl ester + Malonyl-[acyl-carrier protein] <=> 3-Ketopimeloyl-[acp] methyl ester + CO2 + Acyl-carrier protein (R10119, EC 2.3.1.179). Catalysed by 3-oxoacyl-[acyl-carrier-protein] synthase II: Alvin_1889.
7. 3-Ketopimeloyl-[acp] methyl ester => 3-Hydroxypimeloyl-[acp] methyl ester. 3-Ketopimeloyl-[acp] methyl ester + NADPH + H+ <=> 3-Hydroxypimeloyl-[acp] methyl ester + NADP+ (R10120, EC 1.1.1.100). Catalysed by 3-oxoacyl-[acyl-carrier protein] reductase: Alvin_1558, Alvin_1559, Alvin_1891.
8. 3-Hydroxypimeloyl-[acp] methyl ester => Enoylpimeloyl-[acp] methyl ester. 3-Hydroxypimeloyl-[acp] methyl ester <=> Enoylpimeloyl-[acp] methyl ester + H2O (R10121, EC 4.2.1.59). Catalysed by 3-hydroxyacyl-[acyl-carrier-protein] dehydratase: Alvin_2055.
9. Enoylpimeloyl-[acp] methyl ester => Pimeloyl-[acyl-carrier protein] methyl ester. Enoylpimeloyl-[acp] methyl ester + NADPH + H+ <=> Pimeloyl-[acyl-carrier protein] methyl ester + NADP+ (R10122, EC 1.3.1.10). Catalysed by enoyl-[acyl-carrier protein] reductase I: Alvin_1429.
10. Pimeloyl-[acyl-carrier protein] methyl ester => Pimeloyl-[acyl-carrier protein]. Pimeloyl-[acyl-carrier protein] methyl ester + H2O <=> Pimeloyl-[acyl-carrier protein] + Methanol (R09725, EC 3.1.1.85). Catalysed by pimeloyl-[acyl-carrier protein] methyl ester esterase: Alvin_0524.

Biotin biosynthesis, pimeloyl-ACP/CoA => biotin (module M00123, complete in this genome)
1. Pimeloyl-[acyl-carrier protein] => 8-Amino-7-oxononanoate. Pimeloyl-[acyl-carrier protein] + L-Alanine <=> 8-Amino-7-oxononanoate + Acyl-carrier protein + CO2 (R10124, EC 2.3.1.47). Catalysed by 8-amino-7-oxononanoate synthase: Alvin_0525.
2. New starting compound: Pimeloyl-CoA => 8-Amino-7-oxononanoate. Pimeloyl-CoA + L-Alanine <=> 8-Amino-7-oxononanoate + CoA + CO2 (R03210, EC 2.3.1.47). Catalysed by 8-amino-7-oxononanoate synthase: Alvin_0525.
3. 8-Amino-7-oxononanoate => 7,8-Diaminononanoate. S-Adenosyl-L-methionine + 8-Amino-7-oxononanoate <=> S-Adenosyl-4-methylthio-2-oxobutanoate + 7,8-Diaminononanoate (R03231, EC 2.6.1.62). Catalysed by adenosylmethionine---8-amino-7-oxononanoate aminotransferase: Alvin_1233.
4. 7,8-Diaminononanoate => Dethiobiotin. ATP + 7,8-Diaminononanoate + CO2 <=> ADP + Orthophosphate + Dethiobiotin (R03182, EC 6.3.3.3). Catalysed by dethiobiotin synthetase: Alvin_0522.
5. Dethiobiotin => Biotin. Dethiobiotin + Sulfur donor + 2 S-Adenosyl-L-methionine + 2 e- + 2 H+ <=> Biotin + 2 L-Methionine + 2 5'-Deoxyadenosine (R01078, EC 2.8.1.6). Catalysed by biotin synthase: Alvin_0526, Alvin_1972.

Further reactions
* 8-Amino-7-(carboxyamino)nonanoate => Dethiobiotin. 8-Amino-7-(carboxyamino)nonanoate + ATP <=> Dethiobiotin + ADP + Orthophosphate (R12934, EC 6.3.3.3). Catalysed by dethiobiotin synthetase: Alvin_0522.
* Biotin => Biotinyl-5'-AMP. ATP + Biotin <=> Diphosphate + Biotinyl-5'-AMP (R01074, EC 6.3.4.15). Catalysed by BirA family transcriptional regulator, biotin operon repressor / biotin---[acetyl-CoA-carboxylase] ligase: Alvin_0285.
* Biotinyl-5'-AMP => Holo-[carboxylase]. Biotinyl-5'-AMP + Apo-[carboxylase] <=> AMP + Holo-[carboxylase] (R05145, EC 6.3.4.15). Catalysed by BirA family transcriptional regulator, biotin operon repressor / biotin---[acetyl-CoA-carboxylase] ligase: Alvin_0285.

Modules complete in this genome
* Biotin biosynthesis, pimeloyl-ACP/CoA => biotin (M00123)
* Pimeloyl-ACP biosynthesis, BioC-BioH pathway, malonyl-ACP => pimeloyl-ACP (M00572)
